# Cell cycle organisation > mitosis and meiosis > sister chromatid separation > cohesin establishment > cohesin cofactor (WAPL)

Organism: Brassica oleracea
Source: MapMan bin assignment (PLAZA 5.0)

Genes assigned to this bin (2):
- BolC5t29675H
- BolC8t52375H

Identifier: 13.3.4.3.1
Parent bin: Cell cycle organisation > mitosis and meiosis > sister chromatid separation > cohesin establishment
